Pathway: Carbapenem biosynthesis - Megamonas hypermegale
KEGG pathway mhg00332
Organism: Megamonas hypermegale (Prokaryotes > Bacteria > other Bacillota > Megamonas)
Derived from the reference map by orthology, which does not show that the pathway is active here.
Class: Metabolism > Biosynthesis of other secondary metabolites

Reactions
  L-Glutamate => L-Glutamyl 5-phosphate. ATP + L-Glutamate <=> ADP + L-Glutamyl 5-phosphate (R00239, EC 2.7.2.11). Catalysed by glutamate 5-kinase: MHY_23230.
  L-Glutamyl 5-phosphate => L-Glutamate 5-semialdehyde. L-Glutamate 5-semialdehyde + Orthophosphate + NADP+ <=> L-Glutamyl 5-phosphate + NADPH + H+ (R03313, EC 1.2.1.41). Catalysed by glutamate-5-semialdehyde dehydrogenase: MHY_23250.
